# Inositol phosphate metabolism - Rhodoferax mekongensis
KEGG pathway rmk00562
Organism: Rhodoferax mekongensis (Prokaryotes > Bacteria > Betaproteobacteria > Rhodoferax)
Derived from the reference map by orthology, which does not show that the pathway is active here.
Class: Metabolism > Carbohydrate metabolism

## Reactions
1D-myo-Inositol 3-phosphate => myo-Inositol. 1D-myo-Inositol 3-phosphate + H2O <=> myo-Inositol + Orthophosphate (R01187, EC 3.1.3.25). Catalysed by myo-inositol-1(or 4)-monophosphatase: RAN89_15855.
Inositol 1-phosphate => myo-Inositol. Inositol 1-phosphate + H2O <=> myo-Inositol + Orthophosphate (R01185, EC 3.1.3.25). Catalysed by myo-inositol-1(or 4)-monophosphatase: RAN89_15855.
myo-Inositol <=> 2,4,6/3,5-Pentahydroxycyclohexanone. myo-Inositol + NAD+ <=> 2,4,6/3,5-Pentahydroxycyclohexanone + NADH + H+ (R01183, EC 1.1.1.18). Catalysed by myo-inositol 2-dehydrogenase / D-chiro-inositol 1-dehydrogenase: iolG (RAN89_06755).
2,4,6/3,5-Pentahydroxycyclohexanone <=> 3D-3,5/4-Trihydroxycyclohexane-1,2-dione. 2,4,6/3,5-Pentahydroxycyclohexanone <=> 3D-3,5/4-Trihydroxycyclohexane-1,2-dione + H2O (R02782, EC 4.2.1.44). Catalysed by inosose dehydratase: iolE (RAN89_06775).
3D-3,5/4-Trihydroxycyclohexane-1,2-dione => 5-Deoxy-D-glucuronate. 3D-3,5/4-Trihydroxycyclohexane-1,2-dione + H2O <=> 5-Deoxy-D-glucuronate (R08603, EC 3.7.1.22). Catalysed by 3D-(3,5/4)-trihydroxycyclohexane-1,2-dione acylhydrolase (decyclizing): iolD (RAN89_06770).
5-Deoxy-D-glucuronate <=> 2-Deoxy-5-keto-D-gluconic acid (R08503, EC 5.3.1.30). Catalysed by 5-deoxy-glucuronate isomerase: iolB (RAN89_06780).
2-Deoxy-5-keto-D-gluconic acid => 2-Deoxy-5-keto-D-gluconic acid 6-phosphate. 2-Deoxy-5-keto-D-gluconic acid + ATP <=> 2-Deoxy-5-keto-D-gluconic acid 6-phosphate + ADP (R05661, EC 2.7.1.92). Catalysed by 5-dehydro-2-deoxygluconokinase: iolC (RAN89_06765).
3-Oxopropanoate => Acetyl-CoA. 3-Oxopropanoate + CoA + NAD+ <=> Acetyl-CoA + CO2 + NADH + H+ (R00705, EC 1.2.1.18, 1.2.1.27). Catalysed by malonate-semialdehyde dehydrogenase (acetylating) / methylmalonate-semialdehyde dehydrogenase: RAN89_02190, RAN89_06785.
3-Oxopropanoate => Acetyl-CoA. 3-Oxopropanoate + CoA + NADP+ <=> Acetyl-CoA + CO2 + NADPH + H+ (R00706, EC 1.2.1.18). Catalysed by malonate-semialdehyde dehydrogenase (acetylating) / methylmalonate-semialdehyde dehydrogenase: RAN89_02190, RAN89_06785.
Glycerone phosphate => D-Glyceraldehyde 3-phosphate. D-Glyceraldehyde 3-phosphate <=> Glycerone phosphate (R01015, EC 5.3.1.1). Catalysed by triosephosphate isomerase (TIM): tpiA (RAN89_15725).
myo-Inositol 4-phosphate => myo-Inositol. myo-Inositol 4-phosphate + H2O <=> myo-Inositol + Orthophosphate (R01186, EC 3.1.3.25). Catalysed by myo-inositol-1(or 4)-monophosphatase: RAN89_15855.
1D-chiro-Inositol <=> 1-Keto-D-chiro-inositol. 1D-chiro-Inositol + NAD+ <=> 1-Keto-D-chiro-inositol + NADH + H+ (R09951, EC 1.1.1.369). Catalysed by myo-inositol 2-dehydrogenase / D-chiro-inositol 1-dehydrogenase: iolG.
